Cysteine biosynthesis in Paraprevotella xylaniphila YIT 11841

Genome GCF_900683745.1 (Bacteroidota); 5 of 8 orthologous groups present.

- CysN, Sulfate adenylyltransferase large subunit (COG2895; EC 2.7.7.4): E0E47_RS04720 (WP_130893037.1, 475 aa)
  sulfate + ATP + H(+) = adenosine 5'-phosphosulfate + diphosphate
- CysC, Adenylylsulfate kinase (COG0529; EC 2.7.1.25): E0E47_RS04730 (WP_008629499.1, 198 aa)
  adenosine 5'-phosphosulfate + ATP = 3'-phosphoadenylyl sulfate + ADP + H(+)
- CysH, Phosphoadenylyl sulfate (PAPS) reductase (COG0175; EC 1.8.4.8): E0E47_RS00185 (WP_130892516.1, 224 aa), E0E47_RS04725 (WP_172604755.1, 303 aa), E0E47_RS05260 (WP_130893109.1, 285 aa)
  [thioredoxin]-disulfide + sulfite + adenosine 3',5'-bisphosphate + 2 H(+) = [thioredoxin]-dithiol + 3'-phosphoadenylyl sulfate
- CysE, Serine acetyltransferase (COG1045; EC 2.3.1.30): E0E47_RS02855 (WP_130892822.1, 182 aa), E0E47_RS04140 (WP_008619093.1, 190 aa), E0E47_RS11420 (WP_008627850.1, 298 aa)
  L-serine + acetyl-CoA = O-acetyl-L-serine + CoA
- CysK, Cysteine synthase (COG0031; EC 2.5.1.47): E0E47_RS08765 (WP_130893481.1, 315 aa)
  O-acetyl-L-serine + hydrogen sulfide = L-cysteine + acetate
Not found in this genome: MET3 (COG2046), CysJ (COG0369), CysI (COG0155)
